A KEGG organism pathway
Organism: Janthinobacterium lividum (Prokaryotes > Bacteria > Betaproteobacteria > Janthinobacterium)
Derived from the reference map by orthology, which does not show that the pathway is active here.

## Reactions
  Acarbose => Acarbose 7IV-phosphate. ATP + Acarbose <=> ADP + Acarbose 7IV-phosphate (R11184, EC 2.7.1.187). Catalysed by acarbose 7IV-phosphotransferase: G3257_11880.
  D-Glucose 1-phosphate => dTDP-glucose. dTTP + D-Glucose 1-phosphate <=> Diphosphate + dTDP-glucose (R02328, EC 2.7.7.24). Catalysed by glucose-1-phosphate thymidylyltransferase: rfbA (G3257_24985), rfbA (G3257_27320).
  dTDP-glucose => dTDP-4-oxo-6-deoxy-D-glucose. dTDP-glucose <=> dTDP-4-oxo-6-deoxy-D-glucose + H2O (R06513, EC 4.2.1.46). Catalysed by dTDP-glucose 4,6-dehydratase: rfbB (G3257_24990), rfbB (G3257_27315).

The pathway described above: Acarbose and validamycin biosynthesis - Janthinobacterium lividum
KEGG pathway jlv00525
Class: Metabolism > Biosynthesis of other secondary metabolites
